7,8-dihydroneopterin triphosphate biosynthesis in Paraglaciecola hydrolytica

Class: Cofactor biosynthesis. Proteins placed by automatic annotation (unreviewed entries).

Sub-pathway: 7,8-dihydroneopterin triphosphate from GTP
Step 1 of 1: GTP cyclohydrolase I (EC 3.5.4.16). Genes: folE (AX660_13760, A0A136A1Y6)
  GTP + H2O = 7,8-dihydroneopterin 3'-triphosphate + formate + H(+) [RHEA:17473]
